cokagem C.okamuranus carotenoid curated: sucrose degradation IV (sucrose phosphorylase)
Organism: Cladosiphon okamuranus
3 reactions and 12 genes.

1. manno(fructo)kinase (FRUCTOKINASE-RXN)
   β-D-fructofuranose + ATP => H+ + β-D-fructofuranose 6-phosphate + ADP  (cytosol)
   Genes: (g13592.t1) or (g10008.t1) or (g11005.t1) or (g8628.t1)

2. glucose-6-phosphate isomerase (PGLUCISOM-RXN)
   D-glucopyranose 6-phosphate <=> β-D-fructofuranose 6-phosphate  (cytosol)
   Genes: (g12635.t1) or (g14866.t1) or (g18777.t1)

3. phosphoglucomutase (PHOSPHOGLUCMUT-RXN)
   α-D-glucopyranose 1-phosphate <=> D-glucopyranose 6-phosphate  (cytosol)
   Genes: (g7013.t1) or (g11463.t1) or (g14652.t1) or (g8413.t1) or (g17271.t1)